Organism: Alistipes finegoldii DSM 17242, genome GCF_000265365.1 (Bacteroidota); 11 of 18 orthologous groups of one pathway present.

- GlpA, Glycerol-3-phosphate dehydrogenase (COG0578; EC 1.1.5.3): ALFI_RS12445 (WP_009596940.1, 526 aa)
- GpsA, Glycerol-3-phosphate dehydrogenase (COG0240; EC 1.1.1.94): ALFI_RS09660 (WP_014775674.1, 335 aa), ALFI_RS11845 (WP_014775991.1, 351 aa)
- GldA, Glycerol dehydrogenase (COG0371; EC 1.1.1.6): ALFI_RS11260 (WP_009597413.1, 446 aa)
- Idi, Isopentenyldiphosphate isomerase (COG1443; EC 5.3.3.2): ALFI_RS02520 (WP_014774655.1, 166 aa)
- Dxr, 1-deoxy-D-xylulose 5-phosphate reductoisomerase (COG0743; EC 1.1.1.267): ALFI_RS13975 (WP_014776287.1, 383 aa)
- IspA, Geranylgeranyl pyrophosphate synthase (COG0142; EC 2.5.1.10): ALFI_RS06215 (WP_052312801.1, 323 aa), ALFI_RS08105 (WP_042494005.1, 329 aa)
- IspD, 2-C-methyl-D-erythritol 4-phosphate cytidylyltransferase (COG1211; EC 2.7.7.60): ALFI_RS12145 (WP_014776025.1, 235 aa)
- IspE, 4-diphosphocytidyl-2-C-methyl-D-erythritol 2-phosphate synthase (COG1947; EC 2.7.1.148): ALFI_RS12225 (WP_014776037.1, 270 aa)
- IspF, 2-C-methyl-D-erythritol 2,4-cyclodiphosphate synthase (COG0245; EC 4.6.1.12): ALFI_RS13635 (WP_014776244.1, 160 aa)
- IspG, 4-hydroxy-3-methylbut-2-enyl diphosphate synthase IspG/GcpE (COG0821; EC 1.17.7.1;EC 1.17.7.3): ALFI_RS06185 (WP_009596898.1, 493 aa)
- IspH, 4-Hydroxy-3-methylbut-2-enyl diphosphate reductase IspH (COG0761; EC 1.17.7.4): ALFI_RS06525 (WP_014775233.1, 292 aa)
Not found in this genome: DAK1 (COG2376), PksG (COG3425), HMG1 (COG1257), ERG12 (COG1577), ERG8 (COG3890), MVD1 (COG3407), LldD (COG1304)

Pathway or system: Isoprenoid biosynthesis.
